Prkx
Organism: Rattus norvegicus (translated from human by orthology)
Evidence: text mining, prediction, high-throughput screens or automatic expansion of pathway diagrams; not curated as such by hand
Identifier: Q5BK52

Text-mined or predicted regulation:
1. Transcription factors without a cited paper, each regulates transcription of Prkx: A0A8I5ZMQ8, E2f4, Egr1, Esr1, Fos, Foxa1, Gata3, Hnf4a, Mitf, Prdm14, Spi1, Tfap2c [PAZAR, DoRothEA confidence D]; Ets1 [ARACNe-GTEx, PAZAR, DoRothEA confidence D]